Terpenoid backbone biosynthesis - Oratosquilla oratoria (Japanese mantis shrimp)
KEGG pathway oot00900
Organism: Oratosquilla oratoria (Japanese mantis shrimp) (Eukaryotes > Animals > other Arthropods > Crustaceans)
Genes are placed on KEGG's reference pathway by orthology. The organism may not use every step.
Only part of this genome's gene assignments is listed here.
Class: Metabolism > Metabolism of terpenoids and polyketides

C5 isoprenoid biosynthesis, mevalonate pathway (module M00095, partly present):
1) Acetyl-CoA <=> Acetoacetyl-CoA. 2 Acetyl-CoA <=> CoA + Acetoacetyl-CoA (R00238, EC 2.3.1.9). Catalysed by acetyl-CoA C-acetyltransferase: Acat1 (143018543).
2) Acetoacetyl-CoA + Acetyl-CoA => (S)-3-Hydroxy-3-methylglutaryl-CoA. (S)-3-Hydroxy-3-methylglutaryl-CoA + CoA <=> Acetyl-CoA + H2O + Acetoacetyl-CoA (R01978, EC 2.3.3.10). Catalysed by hydroxymethylglutaryl-CoA synthase: Hmgs (143040228).
3) (S)-3-Hydroxy-3-methylglutaryl-CoA => (R)-Mevalonate. Reaction R02082.
4) (R)-Mevalonate => (R)-5-Phosphomevalonate. ATP + (R)-Mevalonate <=> ADP + (R)-5-Phosphomevalonate (R02245, EC 2.7.1.36). Catalysed by mevalonate kinase: 143041414.
5) (R)-5-Phosphomevalonate => (R)-5-Diphosphomevalonate. ATP + (R)-5-Phosphomevalonate <=> ADP + (R)-5-Diphosphomevalonate (R03245, EC 2.7.4.2). Catalysed by phosphomevalonate kinase: Pmvk (143038889).
6) (R)-5-Diphosphomevalonate => Isopentenyl diphosphate. ATP + (R)-5-Diphosphomevalonate <=> ADP + Orthophosphate + Isopentenyl diphosphate + CO2 (R01121, EC 4.1.1.33). Catalysed by diphosphomevalonate decarboxylase: Mvd (143026635).
7) Isopentenyl diphosphate <=> Dimethylallyl diphosphate. Reaction R01123.

Further reactions:
2-Phospho-4-(cytidine 5'-diphospho)-2-C-methyl-D-erythritol => 2-C-Methyl-D-erythritol 2,4-cyclodiphosphate. 2-Phospho-4-(cytidine 5'-diphospho)-2-C-methyl-D-erythritol <=> 2-C-Methyl-D-erythritol 2,4-cyclodiphosphate + CMP (R05637, EC 4.6.1.12). Catalysed by 2-C-methyl-D-erythritol 2,4-cyclodiphosphate synthase: 143023179.
trans,trans-Farnesyl diphosphate => ditrans,polycis-Polyprenyl diphosphate. trans,trans-Farnesyl diphosphate + n Isopentenyl diphosphate <=> ditrans,polycis-Polyprenyl diphosphate + n Diphosphate (R05556, EC 2.5.1.87). Catalysed by ditrans,polycis-polyprenyl diphosphate synthase: Dhdds (143025630); dehydrodolichyl diphosphate syntase complex subunit NUS1: Tango14 (143028371).
trans,trans-Farnesyl diphosphate => S-Farnesyl protein. trans,trans-Farnesyl diphosphate + Protein-cysteine <=> S-Farnesyl protein + Diphosphate (R09844, EC 2.5.1.58). Catalysed by protein farnesyltransferase subunit beta: Fntb (143033401); protein farnesyltransferase/geranylgeranyltransferase type-1 subunit alpha: Fnta (143035293).
S-Farnesyl protein => Protein C-terminal S-farnesyl-L-cysteine. S-Farnesyl protein + H2O <=> Protein C-terminal S-farnesyl-L-cysteine + Peptide (R09845, EC 3.4.24.84). Catalysed by STE24 endopeptidase: 143036406.
Protein C-terminal S-farnesyl-L-cysteine => Protein C-terminal S-farnesyl-L-cysteine methyl ester. S-Adenosyl-L-methionine + Protein C-terminal S-farnesyl-L-cysteine <=> S-Adenosyl-L-homocysteine + Protein C-terminal S-farnesyl-L-cysteine methyl ester (R04496, EC 2.1.1.100). Catalysed by protein-S-isoprenylcysteine O-methyltransferase: Icmt (143024730).
